Pathway: Carbapenem biosynthesis - Corynebacterium suedekumii
KEGG pathway csue00332
Organism: Corynebacterium suedekumii (Prokaryotes > Bacteria > Actinomycetota > Corynebacterium)
The steps and any description are KEGG's general ones. This genome's genes are matched to them by orthology.
Only part of this genome's gene assignments is listed here.
Class: Metabolism > Biosynthesis of other secondary metabolites

## Reactions
- L-Glutamate => L-Glutamyl 5-phosphate. ATP + L-Glutamate <=> ADP + L-Glutamyl 5-phosphate (R00239, EC 2.7.2.11). Catalysed by glutamate 5-kinase: proB (QP029_00160).
